NAD(+) biosynthesis in Panicum hallii var. hallii

Class: Cofactor biosynthesis. Proteins placed by automatic annotation (unreviewed entries).

Sub-pathway: iminoaspartate from L-aspartate (oxidase route)
Step 1 of 1: L-aspartate oxidase (EC 1.4.3.16). Genes: GQ55_1G028300 (A0A2T7F1P5)
  L-aspartate + O2 = iminosuccinate + H2O2 [RHEA:25876]

Sub-pathway: nicotinate D-ribonucleotide from nicotinate
Step 1 of 1: nicotinate phosphoribosyltransferase (EC 6.3.4.21). Genes: GQ55_9G018100 (A0A2T7BYK2), GQ55_7G141300 (A0A2T7CUZ5)
  5-phospho-alpha-D-ribose 1-diphosphate + nicotinate + ATP + H2O = nicotinate beta-D-ribonucleotide + ADP + phosphate + diphosphate [RHEA:36163]

Sub-pathway: deamido-NAD(+) from nicotinate D-ribonucleotide
Step 1 of 1: nicotinate-nucleotide adenylyltransferase (EC 2.7.7.18); nicotinamide-nucleotide adenylyltransferase (EC 2.7.7.1). Genes: GQ55_2G288400 (A0A2T7ETE6), GQ55_1G434900 (A0A2T7FDQ6)
  nicotinate beta-D-ribonucleotide + ATP + H(+) = deamido-NAD(+) + diphosphate [RHEA:22860]
  beta-nicotinamide D-ribonucleotide + ATP + H(+) = diphosphate + NAD(+) [RHEA:21360]

Sub-pathway: NAD(+) from deamido-NAD(+) (L-Gln route)
Step 1 of 1: NAD(+) synthase (glutamine-hydrolyzing) (EC 6.3.5.1). Genes: GQ55_2G099200 (A0A2T7ENC9)
  deamido-NAD(+) + L-glutamine + ATP + H2O = L-glutamate + AMP + diphosphate + NAD(+) + H(+) [RHEA:24384]

Sub-pathway: quinolinate from iminoaspartate
Step 1 of 1: quinolinate synthase (EC 2.5.1.72). Genes: GQ55_3G383900 (A0A2T7EGE9), GQ55_1G170400 (A0A2T7F5T9)
  iminosuccinate + dihydroxyacetone phosphate = quinolinate + phosphate + 2 H2O + H(+) [RHEA:25888]

Not placed at a step:
Other members. Genes: GQ55_2G348800 (A0A2T7EVL7)
